# Rpl39
Organism: Mus musculus (translated from human by orthology)
Identifier: P62892
Protein name: Large ribosomal subunit protein eL39

Regulation collected from pathway and interaction resources:
Signalling regulators without a cited paper, each activates Rpl39: Eif5b, Eif6 [Wang]
Ctcf (Transcriptional repressor CTCF) induces transcription of Rpl39 [DoRothEA-A, ORegAnno, PAZAR, DoRothEA confidence A; PMID 22951020]
Binding partners, no direction known: Rpl23a [HINT, Wang; PMID 23636399, 25901680, 25957688, 27665925, 29143818, 31080011, 31160784, 32268098, 32601485, 32669547, 32680882, 32687489, 33009412, 33479117, 35674491, 36259929, 36909531, 37020024, 37410842, 37491604, 37992713, 38227611, 38383785, 38383789]; Rpl26 [HINT, Wang; PMID 23636399, 25901680, 25957688, 27665925, 29143818, 31080011, 31160784, 32268098, 32601485, 32669547, 32680882, 32687489, 33009412, 33479117, 35674491, 36259929, 36909531, 37020024, 37410842, 37491604, 37992713, 38227611, 38383785, 38383789]; Rpl34 [HINT, Wang; PMID 23636399, 25901680, 25957688, 27665925, 29143818, 31080011, 31160784, 32268098, 32601485, 32669547, 32680882, 32687489, 33009412, 33479117, 35674491, 36259929, 36909531, 37020024, 37410842, 37491604, 37992713, 38227611, 38383785, 38383789]